Trehalose biosynthesis I

Organism: Manihot esculenta
Source: Plant Reactome R-MES-1119516; GO: trehalose biosynthetic process (GO:0005992)

Inferred computationally, by protein orthology, from the curated rice pathway; names of forms and residue numbers follow that pathway's proteins.

Part of: Carbohydrate metabolism

Steps in order:

(1) alpha,alpha-trehalose-phosphate synthase (UDP-forming)
Reaction: G6P + UDP-Glc -> UDP + αα-T6P + H+
Takes place in: cytosol
Catalyst: alpha,alpha-trehalose-phosphate synthase (UDP-forming), alpha,alpha-trehalose-phosphate synthase (UDP-forming) activity (EC 2.4.1.15)
Where:
  G6P = alpha-D-glucose 6-phosphate(2-)
  UDP-Glc = UDP-alpha-D-glucose(2-)
  αα-T6P = alpha,alpha-trehalose 6-phosphate
  alpha,alpha-trehalose-phosphate synthase (UDP-forming) = any of Homologues of trehalose-6-phosphate synthase (LOC_OS03G12360.1), Homologues of trehalose-6-phosphate synthase (LOC_OS05G44210.1), Homologues of trehalose-6-phosphate synthase (LOC_OS09G20990.1)
  Homologues of trehalose-6-phosphate synthase (LOC_OS03G12360.1) = any of LOC110604398, LOC110601291
  Homologues of trehalose-6-phosphate synthase (LOC_OS05G44210.1) = any of LOC110605024, LOC110602161, LOC110601116, LOC110611765
  Homologues of trehalose-6-phosphate synthase (LOC_OS09G20990.1) = any of LOC110615034, LOC110610863, LOC110617247, LOC110599614
Next: step 2

(2) Trehalose-phosphatase
Reaction: αα-T6P + H2O -> alpha,alpha'-trehalose + Pi
Takes place in: cytosol
Catalyst: Homologues of trehalose-phosphatase (LOC_Os10g40550), trehalose-phosphatase activity (EC 3.1.3.12)
Where:
  Homologues of trehalose-phosphatase (LOC_Os10g40550) = any of LOC110600460, LOC110616848

Participating genes (12): LOC110599614, LOC110600460, LOC110601116, LOC110601291, LOC110602161, LOC110604398, LOC110605024, LOC110610863, LOC110611765, LOC110615034, LOC110616848, LOC110617247